Organism: Deinococcus arenae. Proteins placed by automatic annotation (unreviewed entries).

Member: tRNA (guanine(46)-N(7))-methyltransferase (EC 2.1.1.33). Genes: trmB (GCM10008956_25540, A0A8H9GQT3)
  guanosine(46) in tRNA + S-adenosyl-L-methionine = N(7)-methylguanosine(46) in tRNA + S-adenosyl-L-homocysteine [RHEA:42708]

Pathway: N(7)-methylguanine-tRNA biosynthesis (trna modification) in Deinococcus arenae.
